(R)-pantothenate biosynthesis in Solimonas fluminis

Class: Cofactor biosynthesis. Proteins placed by automatic annotation (unreviewed entries).

Sub-pathway: (R)-pantoate from 3-methyl-2-oxobutanoate
Step 1 of 2: 3-methyl-2-oxobutanoate hydroxymethyltransferase (EC 2.1.2.11). Genes: panB (C3942_17815, A0A2S5TC97)
  (6R)-5,10-methylene-5,6,7,8-tetrahydrofolate + 3-methyl-2-oxobutanoate + H2O = 2-dehydropantoate + (6S)-5,6,7,8-tetrahydrofolate [RHEA:11824]
Step 2 of 2: 2-dehydropantoate 2-reductase (EC 1.1.1.169). Genes: C3942_18600 (A0A2S5TBI9)
  (R)-pantoate + NADP(+) = 2-dehydropantoate + NADPH + H(+) [RHEA:16233]

Sub-pathway: beta-alanine from L-aspartate
Step 1 of 1: aspartate 1-decarboxylase (EC 4.1.1.11). Genes: panD (C3942_17805, A0A2S5TCA0)
  L-aspartate + H(+) = beta-alanine + CO2 [RHEA:19497]

Sub-pathway: (R)-pantothenate from (R)-pantoate and beta-alanine
Step 1 of 1: pantoate--beta-alanine ligase (AMP-forming) (EC 6.3.2.1). Genes: panC (C3942_17810, A0A2S5TCH7)
  (R)-pantoate + beta-alanine + ATP = (R)-pantothenate + AMP + diphosphate + H(+) [RHEA:10912]
